Pathway: Folate transport and metabolism - Zobellia galactanivorans
KEGG pathway zga04981
Organism: Zobellia galactanivorans (Prokaryotes > Bacteria > Bacteroidota > Zobellia)
Projected from a reference pathway through KEGG orthologs, so not all of it need apply to this organism.
Class: Organismal Systems > Digestive system

[Genes]
MthfS (ZOBELLIA_1445): 5-Formyltetrahydrofolate cyclo-ligase [K01934; EC 6.3.3.2]
dfrA (ZOBELLIA_877): Dihydrofolate reductase [K00287; EC 1.5.1.3]
glyA (ZOBELLIA_4742): Serine hydroxymethyltransferase [K00600; EC 2.1.2.1]
thyA (ZOBELLIA_870): Thymidylate synthase [K00560; EC 2.1.1.45]
metH (ZOBELLIA_836): Methionine synthase, cobalamin-binding module [K00548; EC 2.1.1.13]
metH (ZOBELLIA_837): Methionine synthase, homocysteine-binding module [K00548; EC 2.1.1.13]
